Organism: Helicobacter typhlonius. Proteins placed by automatic annotation (unreviewed entries).

Sub-pathway: CoA from (R)-pantothenate
Step 1 of 5: pantothenate kinase (EC 2.7.1.33). Genes: coaX (LS75_001645, A0A099UE78)
  (R)-pantothenate + ATP = (R)-4'-phosphopantothenate + ADP + H(+) [RHEA:16373]
Step 3 of 5: phosphopantothenoylcysteine decarboxylase (EC 4.1.1.36); phosphopantothenate--cysteine ligase (CTP) (EC 6.3.2.5). Genes: coaBC (LS75_003705, A0A099UBW9)
  N-[(R)-4-phosphopantothenoyl]-L-cysteine + H(+) = (R)-4'-phosphopantetheine + CO2 [RHEA:16793]
  (R)-4'-phosphopantothenate + L-cysteine + CTP = N-[(R)-4-phosphopantothenoyl]-L-cysteine + CMP + diphosphate + H(+) [RHEA:19397]
Step 4 of 5: pantetheine-phosphate adenylyltransferase (EC 2.7.7.3). Genes: coaD (LS75_005310, A0A099UEC1)
  (R)-4'-phosphopantetheine + ATP + H(+) = 3'-dephospho-CoA + diphosphate [RHEA:19801]
Step 5 of 5: dephospho-CoA kinase (EC 2.7.1.24). Genes: coaE (LS75_000015, A0A099UGB5)
  3'-dephospho-CoA + ATP = ADP + CoA + H(+) [RHEA:18245]

Pathway: coenzyme A biosynthesis (cofactor biosynthesis) in Helicobacter typhlonius.
